Transport, Outer Membrane Porin in Bellilinea caldifistulae GOMI 1
Subsystem of EMBL GEMs Bellilinea caldifistulae GOMI 1, a genome-scale metabolic model of Bellilinea caldifistulae GOMI 1. It holds 27 reactions.
The model file names no subsystems; reactions are grouped by the subsystem or pathway that their identifiers have in BiGG, VMH, KEGG or MetaCyc, so a group may be only a fragment of its pathway.

1. LalaDgluMdap (tripeptide) transport via diffusion (extracellular to periplasm) (3PEPTtex)
   L-alanine-D-glutamate-meso-2,6-diaminoheptanedioate [extracellular space] <-> L-alanine-D-glutamate-meso-2,6-diaminoheptanedioate [periplasm]

2. 4-hydroxy-benzyl alcohol transport via diffusion (extracellular to periplasm) (4HBAtex)
   4-Hydroxy-benzyl alcohol [extracellular space] <-> 4-Hydroxy-benzyl alcohol [periplasm]

3. Aminoimidazole riboside transport via diffusion extracellular to periplasm (AIRStex)
   Aminoimidazole-riboside [extracellular space] <-> Aminoimidazole-riboside [periplasm]

4. D-alanyl-D-alanine (DalaDala) transport via diffusion (extracellular to periplasm) (ALAALAtex)
   D-Alanyl-D-alanine [extracellular space] <-> D-Alanyl-D-alanine [periplasm]

5. Butyrate transport via diffusion (extracellular to periplasm) (BUTtex)
   Butyrate (n-C4:0) [extracellular space] <-> Butyrate (n-C4:0) [periplasm]

6. L-Cysteinylglycine transport via diffusion (extracellular to periplasm) (CGLYtex)
   Cys-Gly [extracellular space] <-> Cys-Gly [periplasm]

7. Chitobiose transport via diffusion (extracellular to periplasm) (CHTBStex)
   N,N'-diacetylchitobiose [extracellular space] <-> N,N'-diacetylchitobiose [periplasm]

8. Chloride (Cl-1) transport via diffusion (extracellular to periplasm) (CLtex)
   Chloride [extracellular space] <-> Chloride [periplasm]

9. Copper (Cu+2) transport via diffusion (extracellular to periplasm) (CU2tex)
   Cu2+ [extracellular space] <-> Cu2+ [periplasm]

10. Decanoate transport via diffusion (extracellular to periplasm) (DCAtex)
   Decanoate (n-C10:0) [extracellular space] <-> Decanoate (n-C10:0) [periplasm]

11. D-glucose 1-phosphate transport via diffusion (G1Ptex)
   D-Glucose 1-phosphate [extracellular space] <-> D-Glucose 1-phosphate [periplasm]

12. Glycerophoglycerol transport via diffusion (extracellular to periplasm) (G3PGtex)
   Glycerophosphoglycerol [extracellular space] <-> Glycerophosphoglycerol [periplasm]

13. D-galactose 1-phosphate transport via diffusion (extracellular to periplasm) (GAL1Ptex)
   Alpha-D-Galactose 1-phosphate [extracellular space] <-> Alpha-D-Galactose 1-phosphate [periplasm]

14. D-galactose transport via diffusion (extracellular to periplasm) (GALtex)
   D-Galactose [extracellular space] <-> D-Galactose [periplasm]

15. H2O transport via diffusion (extracellular to periplasm) (H2Otex)
   H2O [extracellular space] <-> H2O [periplasm]
   Genes: none (spontaneous)

16. H2s transport via diffusion (extracellular to periplasm) (H2Stex)
   Hydrogen sulfide [extracellular space] <-> Hydrogen sulfide [periplasm]

17. Mercury (Hg+2) transport via diffusion (extracellular to periplasm) (HG2tex)
   Hg2+ [extracellular space] <-> Hg2+ [periplasm]

18. Hexanoate transport via diffusion (extracellular to periplasm) (HXAtex)
   Hexanoate (n-C6:0) [extracellular space] <-> Hexanoate (n-C6:0) [periplasm]

19. Manganese (Mn+2) transport via diffusion (extracellular to periplasm) (MNtex)
   Mn2+ [extracellular space] <-> Mn2+ [periplasm]

20. Ammonia transport via diffusion (extracellular to periplasm) (NH4tex)
   Ammonium [extracellular space] <-> Ammonium [periplasm]
   Genes: none (spontaneous)

21. Nitrite transport via diffusion (extracellular to periplasm) (NO2tex)
   Nitrite [extracellular space] <-> Nitrite [periplasm]

22. Octanoate transport via diffusion (extracellular to periplasm) (OCTAtex)
   Octanoate (n-C8:0) [extracellular space] <-> Octanoate (n-C8:0) [periplasm]

23. Putrescine transport via diffusion (extracellular to periplasm) (PTRCtex)
   Putrescine [extracellular space] <-> Putrescine [periplasm]

24. Ribose transport via diffusion (extracellular to periplasm) (RIBtex)
   D-Ribose [extracellular space] <-> D-Ribose [periplasm]

25. Sulfite transport via diffusion (extracellular to periplasm) (SO3tex)
   Sulfite [extracellular space] <-> Sulfite [periplasm]

26. Sucrose transport transport via diffusion (extracellular to periplasm) (SUCRtex)
   Sucrose [extracellular space] <-> Sucrose [periplasm]

27. Zinc (Zn+2) transport via diffusion (extracellular to periplasm) (Zn2tex)
   Zinc [extracellular space] <-> Zinc [periplasm]